Beta-alanine biosynthesis in Brassica rapa

Class: Amino-acid biosynthesis. Proteins placed by automatic annotation (unreviewed entries).

Other members. Genes: Bra021275 (M4DXM9), Bra022246 (M4E0E9), BRAPAZ1V2_A05P38040.2 (A0A8D9DQ76), BRAPAZ1V2_A01P40090.2 (A0A8D9GZG5)
